Fatty acid degradation - Leptospirillum ferriphilum ML-04
KEGG pathway lfi00071
Organism: Leptospirillum ferriphilum ML-04 (Prokaryotes > Bacteria > Nitrospirota > Leptospirillum)
Derived from the reference map by orthology, which does not show that the pathway is active here.
Class: Metabolism > Lipid metabolism

## Reactions
Hexadecanoic acid <=> Palmitoyl-CoA. ATP + Hexadecanoic acid + CoA <=> AMP + Palmitoyl-CoA + Diphosphate (R01280, EC 6.2.1.3). Catalysed by long-chain-fatty-acid---CoA ligase: LFML04_1011.
Primary alcohol <=> Aldehyde. Primary alcohol + NAD+ <=> Aldehyde + NADH + H+ (R00623, EC 1.1.1.1). Catalysed by alcohol dehydrogenase, propanol-preferring: LFML04_0384.

## Modules complete in this genome
beta-Oxidation, acyl-CoA synthesis (M00086)
